# miR-34/449-5p (seed GGCAGUG)

Organism: Xenopus tropicalis
Source: TargetScanHuman 8.0
Method: default predictions from seed matches in 3' UTRs; a lower score predicts stronger repression; sites lie in this species' sequence aligned to the human 3' UTR, and genes are matched by the human symbol

Members: xtr-miR-34a UGGCAGUGUCUUAGCUGGUUGUU; xtr-miR-449a-5p AGGCAGUGUAAUGUUAGCUGGU; xtr-miR-449b-5p AGGCAGUGUAGUUUUAGCUGG; xtr-miR-449c-5p AGGCAGUGCACUUGCUAGCUGGCUGU

Cumulative weighted context++ score -0.4 or lower (26):
- ap1s2 (adaptor related protein complex 1 subunit sigma 2)
- mycn (MYCN proto-oncogene, bHLH transcription factor)
- dll1 (delta-like 1)
- neto1 (neuropilin and tolloid like 1)
- palm2akap2 (PALM2 and AKAP2 fusion)
- plag1 (PLAG1 zinc finger)
- paox (polyamine oxidase (exo-N4-amino))
- zic5 (Zic family member 5)
- six3 (SIX homeobox 3)
- nav3 (neuron navigator 3)
- pdgfra (platelet derived growth factor receptor alpha)
- foxn3 (forkhead box N3)
- shox (SHOX homeobox)
- ppargc1b (peroxisome proliferator-activated receptor gamma, coactivator 1 beta)
- lef1 (lymphoid enhancer binding factor 1)
- tmub2 (transmembrane and ubiquitin-like domain containing 2)
- ralgps2 (Ral GEF with PH domain and SH3 binding motif 2)
- igf2bp3 (insulin like growth factor 2 mRNA binding protein 3)
- znf281 (zinc finger protein 281)
- cdk6 (cyclin-dependent kinase 6)
- pgrmc2 (progesterone receptor membrane component 2)
- galnt7 (polypeptide N-acetylgalactosaminyltransferase 7)
- lrrc7 (leucine rich repeat containing 7)
- elmod1 (ELMO/CED-12 domain containing 1)
- ascl1 (achaete-scute family bHLH transcription factor 1)
- c5h6orf120 (chromosome 5 C6orf120 homolog)

Score from -0.4 to -0.2 (37):
szrd1, kcnh7, ank3, foxp2, ptprm, aff4, mllt3, pou2f1, cers6, crebrf, caln1, frmd4a, pde4b, gpr158, foxn2, kdm7a, ARHGAP19-SLIT1, pi4k2b, klf4, lgi1, inhbb, pou3f3, rock1, zfhx4, fut8,
ctrc, syt1, nrn1, arid4a, itsn1, rgs17, atxn7, wtap, tent5a, erc1, bnc2, ppp4r2

Score weaker than -0.2, or not scored (30):
AHSA2, ap5m1, atxn7l1, bcl11b, bmpr2, col12a1, cpeb2, csmd1, ctnnd2, fndc3a, foxp1, gpr22, jag1, jcad, jmjd1c, notch1, pkp4, polr3h, ppfia1, ppp4r1l, prox1, ptprd, reln, satb1, snap25,
sox4, tcf12, tox, yy1, YY2
